# Steroid biosynthesis - Beta vulgaris (sugar beet)
KEGG pathway bvg00100
Organism: Beta vulgaris (sugar beet) (Eukaryotes > Plants > Eudicots > Goosefoot family)
Projected from a reference pathway through KEGG orthologs, so not all of it need apply to this organism.
Class: Metabolism > Lipid metabolism

Phytosterol biosynthesis, squalene 2,3-epoxide => campesterol/sitosterol (module M00917, complete in this genome):
(1) (S)-2,3-Epoxysqualene <=> Cycloartenol (R03200, EC 5.4.99.8). Catalysed by cycloartenol synthase: 104893142.
(2) Cycloartenol => 24-Methylidenecycloartanol. Cycloartenol + S-Adenosyl-L-methionine <=> 24-Methylidenecycloartanol + S-Adenosyl-L-homocysteine (R07481, EC 2.1.1.41). Catalysed by sterol 24-C-methyltransferase: 104907757.
(3) 24-Methylidenecycloartanol => 3beta-Hydroxy-4beta,14alpha-dimethyl-9beta,19-cyclo-5alpha-ergost-24(24(1))-en-4alpha-carboxylate. 24-Methylidenecycloartanol + 6 Ferrocytochrome b5 + 3 Oxygen + 6 H+ <=> 3beta-Hydroxy-4beta,14alpha-dimethyl-9beta,19-cyclo-5alpha-ergost-24(24(1))-en-4alpha-carboxylate + 6 Ferricytochrome b5 + 4 H2O (R12377, EC 1.14.18.10). Catalysed by plant 4,4-dimethylsterol C-4alpha-methyl-monooxygenase: 104892421, 104892422.
(4) 3beta-Hydroxy-4beta,14alpha-dimethyl-9beta,19-cyclo-5alpha-ergost-24(24(1))-en-4alpha-carboxylate => Cycloeucalenone. 3beta-Hydroxy-4beta,14alpha-dimethyl-9beta,19-cyclo-5alpha-ergost-24(24(1))-en-4alpha-carboxylate + NAD+ <=> Cycloeucalenone + NADH + CO2 + H+ (R12371, EC 1.1.1.418). Catalysed by plant 3beta-hydroxysteroid-4alpha-carboxylate 3-dehydrogenase: LOC104904629 (104904629), LOC104888851 (104888851).
(5) Cycloeucalenone => Cycloeucalenol. Reaction R12399. No gene is listed for this step.
(6) Cycloeucalenol <=> Obtusifoliol (R03775, EC 5.5.1.9). Catalysed by cycloeucalenol cycloisomerase: 104894046.
(7) Obtusifoliol => 4alpha-Methyl-5alpha-ergosta-8,14,24(28)-trien-3beta-ol. Obtusifoliol + 3 [Reduced NADPH---hemoprotein reductase] + 3 Oxygen <=> 4alpha-Methyl-5alpha-ergosta-8,14,24(28)-trien-3beta-ol + Formate + 3 [Oxidized NADPH---hemoprotein reductase] + 4 H2O (R05731, EC 1.14.14.154). Catalysed by sterol 14alpha-demethylase: 104906983, 104905231.
(8) 4alpha-Methyl-5alpha-ergosta-8,14,24(28)-trien-3beta-ol => 4alpha-Methylfecosterol. 4alpha-Methyl-5alpha-ergosta-8,14,24(28)-trien-3beta-ol + NADPH + H+ <=> 4alpha-Methylfecosterol + NADP+ (R07483, EC 1.3.1.70). Catalysed by Delta14-sterol reductase: 104898491.
(9) 4alpha-Methylfecosterol <=> 24-Methylenelophenol (R07484, EC 5.3.3.5). Catalysed by cholestenol Delta-isomerase: 104901952, 104901953, 104901954, 104901956, 104901957, 104901962.
(10) 24-Methylenelophenol => 24-Ethylidenelophenol. S-Adenosyl-L-methionine + 24-Methylenelophenol <=> S-Adenosyl-L-homocysteine + 24-Ethylidenelophenol (R05776, EC 2.1.1.143). Catalysed by 24-methylenesterol C-methyltransferase: 104884507, 104903798.
(11) 24-Ethylidenelophenol => 4alpha-Carboxy-stigmasta-7,24(24(1))-dien-3beta-ol. 24-Ethylidenelophenol + 6 Ferrocytochrome b5 + 3 Oxygen + 6 H+ <=> 4alpha-Carboxy-stigmasta-7,24(24(1))-dien-3beta-ol + 6 Ferricytochrome b5 + 4 H2O (R12379, EC 1.14.18.11). Catalysed by plant 4alpha-monomethylsterol monooxygenase: 104900049.
(12) 4alpha-Carboxy-stigmasta-7,24(24(1))-dien-3beta-ol => Avenastenone. 4alpha-Carboxy-stigmasta-7,24(24(1))-dien-3beta-ol + NAD+ <=> Avenastenone + NADH + CO2 + H+ (R12376, EC 1.1.1.418). Catalysed by plant 3beta-hydroxysteroid-4alpha-carboxylate 3-dehydrogenase: LOC104904629, LOC104888851.
(13) Avenastenone => Delta7-Avenasterol. Reaction R12401. No gene is listed for this step.
(14) Delta7-Avenasterol => 5-Dehydroavenasterol. Delta7-Avenasterol + 2 Ferrocytochrome b5 + Oxygen + 2 H+ <=> 5-Dehydroavenasterol + 2 Ferricytochrome b5 + 2 H2O (R07486, EC 1.14.19.20). Catalysed by Delta7-sterol 5-desaturase: 104888098, 104888101, 104906256.
(15) 5-Dehydroavenasterol <=> Isofucosterol (R07487, EC 1.3.1.21). Catalysed by 7-dehydrocholesterol reductase: 104907279.
(16) Isofucosterol => beta-Sitosterol. Isofucosterol + NADPH + H+ <=> beta-Sitosterol + NADP+ (R07488, EC 1.3.1.-). Catalysed by Delta24-sterol reductase: 104902610.
(17) From the product of step 9: 24-Methylenelophenol => 3beta-Hydroxyergosta-7,24(24(1))-dien-4alpha-carboxylate. 24-Methylenelophenol + 6 Ferrocytochrome b5 + 3 Oxygen + 6 H+ <=> 3beta-Hydroxyergosta-7,24(24(1))-dien-4alpha-carboxylate + 6 Ferricytochrome b5 + 4 H2O (R12378, EC 1.14.18.11). Catalysed by plant 4alpha-monomethylsterol monooxygenase: 104900049.
(18) 3beta-Hydroxyergosta-7,24(24(1))-dien-4alpha-carboxylate => Episterone. 3beta-Hydroxyergosta-7,24(24(1))-dien-4alpha-carboxylate + NAD+ <=> Episterone + NADH + CO2 + H+ (R12375, EC 1.1.1.418). Catalysed by plant 3beta-hydroxysteroid-4alpha-carboxylate 3-dehydrogenase: LOC104904629, LOC104888851.
(19) Episterone => Episterol. Reaction R12400. No gene is listed for this step.
(20) Episterol => 5-Dehydroepisterol. Episterol + 2 Ferrocytochrome b5 + Oxygen + 2 H+ <=> 5-Dehydroepisterol + 2 Ferricytochrome b5 + 2 H2O (R07491, EC 1.14.19.20). Catalysed by Delta7-sterol 5-desaturase: 104888098, 104888101, 104906256.
(21) 5-Dehydroepisterol <=> 24-Methylenecholesterol (R07492, EC 1.3.1.21). Catalysed by 7-dehydrocholesterol reductase: 104907279.
(22) 24-Methylenecholesterol => Campesterol. 24-Methylenecholesterol + NADPH + H+ <=> Campesterol + NADP+ (R07493, EC 1.3.1.-). Catalysed by Delta24-sterol reductase: 104902610.

Cholesterol biosynthesis, FPP => cholesterol (module M00101, partly present):
(1) trans,trans-Farnesyl diphosphate => Presqualene diphosphate. 2 trans,trans-Farnesyl diphosphate <=> Diphosphate + Presqualene diphosphate (R00702, EC 2.5.1.21). Catalysed by farnesyl-diphosphate farnesyltransferase: 104904268, 104904269.
(2) Presqualene diphosphate => Squalene. Presqualene diphosphate + NADPH + H+ <=> Diphosphate + Squalene + NADP+ (R02872, EC 2.5.1.21). Catalysed by farnesyl-diphosphate farnesyltransferase: 104904268, 104904269.
(3) Squalene => (S)-2,3-Epoxysqualene. Squalene + Oxygen + [Reduced NADPH---hemoprotein reductase] <=> (S)-2,3-Epoxysqualene + [Oxidized NADPH---hemoprotein reductase] + H2O (R02874, EC 1.14.14.17). Catalysed by squalene monooxygenase: LOC104901642 (104901642), LOC104894986 (104894986).
(4) (S)-2,3-Epoxysqualene => Lanosterol. Reaction R03199. No gene is listed for this step.
(5) Lanosterol => 4,4-Dimethyl-5alpha-cholesta-8,14,24-trien-3beta-ol. Lanosterol + 3 [Reduced NADPH---hemoprotein reductase] + 3 Oxygen <=> 4,4-Dimethyl-5alpha-cholesta-8,14,24-trien-3beta-ol + Formate + 3 [Oxidized NADPH---hemoprotein reductase] + 4 H2O (R05640, EC 1.14.14.154). Catalysed by sterol 14alpha-demethylase: 104906983, 104905231.
(6) 4,4-Dimethyl-5alpha-cholesta-8,14,24-trien-3beta-ol => 14-Demethyllanosterol. 14-Demethyllanosterol + NADP+ <=> 4,4-Dimethyl-5alpha-cholesta-8,14,24-trien-3beta-ol + NADPH + H+ (R05639, EC 1.3.1.70). Catalysed by Delta14-sterol reductase: 104898491.
(7) 14-Demethyllanosterol => 4alpha-Methylzymosterol-4-carboxylate. Reaction R07509. No gene is listed for this step.
(8) 4alpha-Methylzymosterol-4-carboxylate => 3-Keto-4-methylzymosterol. Reaction R07494. No gene is listed for this step.
(9) 3-Keto-4-methylzymosterol => 4alpha-Methylzymosterol. Reaction R07495. No gene is listed for this step.
(10) 4alpha-Methylzymosterol => 4alpha-Carboxy-5alpha-cholesta-8,24-dien-3beta-ol. Reaction R12403. No gene is listed for this step.
(11) 4alpha-Carboxy-5alpha-cholesta-8,24-dien-3beta-ol => Zymosterone. Reaction R12404. No gene is listed for this step.
(12) Zymosterone => Zymosterol. Reaction R12405. No gene is listed for this step.
(13) Zymosterol <=> 5alpha-Cholest-8-en-3beta-ol. Zymosterol + NADPH + H+ <=> 5alpha-Cholest-8-en-3beta-ol + NADP+ (R07498, EC 1.3.1.72). Catalysed by Delta24-sterol reductase: 104902610.
(14) 5alpha-Cholest-8-en-3beta-ol => Lathosterol. Lathosterol <=> 5alpha-Cholest-8-en-3beta-ol (R03353, EC 5.3.3.5). Catalysed by cholestenol Delta-isomerase: 104901952, 104901953, 104901954, 104901956, 104901957, 104901962.
(15) Lathosterol => 7-Dehydrocholesterol. Lathosterol + 2 Ferrocytochrome b5 + Oxygen + 2 H+ <=> 7-Dehydrocholesterol + 2 Ferricytochrome b5 + 2 H2O (R07215, EC 1.14.19.20). Catalysed by Delta7-sterol 5-desaturase: 104888098, 104888101, 104906256.
(16) 7-Dehydrocholesterol => Cholesterol. Cholesterol + NAD+ <=> 7-Dehydrocholesterol + NADH + H+ (R01451, EC 1.3.1.21). Catalysed by 7-dehydrocholesterol reductase: 104907279. Alternatively: Cholesterol + NADP+ <=> 7-Dehydrocholesterol + NADPH + H+ (R01456, EC 1.3.1.21). Catalysed by 7-dehydrocholesterol reductase: 104907279.

Further reactions:
- Zymosterol => Fecosterol. S-Adenosyl-L-methionine + Zymosterol <=> S-Adenosyl-L-homocysteine + Fecosterol (R04427, EC 2.1.1.41). Catalysed by sterol 24-C-methyltransferase: 104907757.
- beta-Sitosterol => Stigmasterol. beta-Sitosterol + NADPH + H+ + Oxygen <=> Stigmasterol + NADP+ + 2 H2O (R07489, EC 1.14.19.41). Catalysed by sterol 22-desaturase: LOC104883528 (104883528).
- Episterol => 5,7,24(28)-Ergostatrienol. Episterol + 2 Ferrocytochrome b5 + Oxygen + 2 H+ <=> 5,7,24(28)-Ergostatrienol + 2 Ferricytochrome b5 + 2 H2O (R07505). Catalysed by Delta7-sterol 5-desaturase: 104888098, 104888101, 104906256.
- 24-Methylenecholesterol => 24-epi-Campesterol. 24-Methylenecholesterol + NADPH + H+ <=> 24-epi-Campesterol + NADP+ (R11096, EC 1.3.1.-). Catalysed by Delta24-sterol reductase: 104902610.
- 24-epi-Campesterol => Brassicasterol. 24-epi-Campesterol + NADPH + H+ + Oxygen <=> Brassicasterol + NADP+ + 2 H2O (R11097, EC 1.14.19.41). Catalysed by sterol 22-desaturase: LOC104883528.
- Lanosterol <=> 24,25-Dihydrolanosterol. Lanosterol + NADPH + H+ <=> 24,25-Dihydrolanosterol + NADP+ (R03689, EC 1.3.1.72). Catalysed by Delta24-sterol reductase: 104902610.
- Lanosterol => 4,4-Dimethyl-5alpha-cholesta-8,14,24-trien-3beta-ol. Lanosterol + 6 Reduced ferredoxin + 6 H+ + 3 Oxygen <=> 4,4-Dimethyl-5alpha-cholesta-8,14,24-trien-3beta-ol + Formate + 6 Oxidized ferredoxin + 4 H2O (R12323, EC 1.14.15.36). Catalysed by sterol 14alpha-demethylase: 104906983, 104905231.
- 14-Demethyllanosterol <=> 4,4-Dimethyl-5alpha-cholesta-8-en-3beta-ol. 14-Demethyllanosterol + NADPH + H+ <=> 4,4-Dimethyl-5alpha-cholesta-8-en-3beta-ol + NADP+ (R07499, EC 1.3.1.72). Catalysed by Delta24-sterol reductase: 104902610.
- Zymosterol <=> 5alpha-Cholesta-7,24-dien-3beta-ol (R04804, EC 5.3.3.5). Catalysed by cholestenol Delta-isomerase: 104901952, 104901953, 104901954, 104901956, 104901957, 104901962.
- 7-Dehydrodesmosterol <=> 7-Dehydrocholesterol. 7-Dehydrodesmosterol + NADPH + H+ <=> 7-Dehydrocholesterol + NADP+ (R07507, EC 1.3.1.72). Catalysed by Delta24-sterol reductase: 104902610.
- Lathosterol <=> 5alpha-Cholesta-7,24-dien-3beta-ol. Lathosterol + NADP+ <=> 5alpha-Cholesta-7,24-dien-3beta-ol + NADPH + H+ (R05703, EC 1.3.1.72). Catalysed by Delta24-sterol reductase: 104902610.
- Cholesterol <=> Desmosterol. Cholesterol + NADP+ <=> Desmosterol + H+ + NADPH (R01457, EC 1.3.1.72). Catalysed by Delta24-sterol reductase: 104902610.
- Cholesterol ester => Cholesterol. Cholesterol ester + H2O <=> Cholesterol + Fatty acid (R01462, EC 3.1.1.13). Catalysed by lysosomal acid lipase/cholesteryl ester hydrolase: LOC104904939 (104904939), LOC104902727 (104902727); TAG lipase / steryl ester hydrolase / phospholipase A2 / LPA acyltransferase: 104889439.

Modules complete in this genome:
- Phytosterol biosynthesis, squalene 2,3-epoxide => campesterol/sitosterol (M00917)
